L-kynurenine degradation in Streptomyces calidiresistens

Class: Amino-acid degradation. Proteins placed by automatic annotation (unreviewed entries).

Sub-pathway: L-alanine and anthranilate from L-kynurenine
Step 1 of 1: kynureninase (EC 3.7.1.3). Genes: FOE67_00750 (A0A7W3SZD2), kynU (FOE67_17925, A0A7W3XXQ6)
  L-kynurenine + H2O = anthranilate + L-alanine + H(+) [RHEA:16813]
  3-hydroxy-L-kynurenine + H2O = 3-hydroxyanthranilate + L-alanine + H(+) [RHEA:25143]
